A KEGG organism pathway
Organism: Cryptococcus tetragattii (Eukaryotes > Fungi > Basidiomycetes > Tremellomycetes)
Projected from a reference pathway through KEGG orthologs, so not all of it need apply to this organism.

Interactions and regulation (reference wiring, genes placed by orthology)
* Key: -> activation, -| inhibition, => induced expression, =| repressed expression, --- binding, -+- dissociation, ..> indirect effect, -/- lost interaction, ... state change.
* I308_105370 is linked to I308_104920 (relation type not given)
* I308_101219 is linked to I308_102523/I308_105269 (relation type not given)
* I308_102523/I308_105269 is linked to I308_106230 (relation type not given)
* I308_102035 is linked to I308_106230 (relation type not given)

Genes
* I308_101468 (91988326): isocitrate dehydrogenase [K00031; EC 1.1.1.42]
* I308_104471 (91991327): acyl-CoA oxidase [K00232; EC 1.3.3.6]
* I308_103498 (91990354): D-amino-acid oxidase [K00273; EC 1.4.3.3]
* I308_103831 (91990687): D-amino-acid oxidase [K00273; EC 1.4.3.3]
* I308_104463 (91991319): D-amino-acid oxidase [K00273; EC 1.4.3.3]
* I308_100012 (91986870): sarcosine oxidase / L-pipecolate oxidase [K00306; EC 1.5.3.1, 1.5.3.7]
* I308_100191 (91987049): sarcosine oxidase / L-pipecolate oxidase [K00306; EC 1.5.3.1, 1.5.3.7]
* I308_100112 (91986970): carnitine O-acetyltransferase [K00624; EC 2.3.1.7]
* I308_101197 (91988055): carnitine O-acetyltransferase [K00624; EC 2.3.1.7]
* I308_103546 (91990402): carnitine O-acetyltransferase [K00624; EC 2.3.1.7]
* I308_100149 (91987007): alanine-glyoxylate transaminase / serine-glyoxylate transaminase / serine-pyruvate transaminase [K00830; EC 2.6.1.44, 2.6.1.45, 2.6.1.51]
* I308_102319 (91989177): (RefSeq) hypothetical protein [K01897; EC 6.2.1.3]
* I308_104608 (91991464): (RefSeq) hypothetical protein [K01897; EC 6.2.1.3]
* I308_104306 (91991162): NAD+ diphosphatase [K03426; EC 3.6.1.22]
* I308_100050 (91986908): catalase [K03781; EC 1.11.1.6]
* I308_100085 (91986943): catalase [K03781; EC 1.11.1.6]
* I308_106630 (91993485): catalase [K03781; EC 1.11.1.6]
* I308_104687 (91991543): superoxide dismutase, Fe-Mn family [K04564; EC 1.15.1.1]
* I308_100334 (91987192): superoxide dismutase, Cu-Zn family [K04565; EC 1.15.1.1]
* I308_102810 (91989666): peroxin-2 [K06664; EC 2.3.2.27, 2.3.2.36]
* I308_100066 (91986924): acetyl-CoA acyltransferase 1 [K07513; EC 2.3.1.16]
* I308_101245 (91988103): acetyl-CoA acyltransferase 1 [K07513; EC 2.3.1.16]
* I308_100388 (91987246): (S)-2-hydroxy-acid oxidase [K11517; EC 1.1.3.15]
* I308_104849 (91991705): 2,4-dienoyl-CoA reductase [(3E)-enoyl-CoA-producing], peroxisomal [K13237; EC 1.3.1.124]
* I308_103082 (91989938): peroxin-16 [K13335]
* I308_102237 (91989095): peroxin-3 [K13336]
* I308_100503 (91987361): peroxin-19 [K13337]
* I308_105370 (91992225): peroxin-1 [K13338; EC 3.6.4.-]
* I308_104920 (91991776): peroxin-6 [K13339; EC 3.6.4.-]
* I308_101219 (91988077): peroxin-7 [K13341]
* I308_102523 (91989380): peroxin-5 [K13342]
* I308_105269 (91992125): peroxin-5 [K13342]
* I308_106230 (91993085): peroxin-14 [K13343]
* I308_102035 (91988893): peroxin-13 [K13344]
* I308_100003 (91986861): peroxin-12 [K13345]
* I308_105898 (91992753): peroxin-10 [K13346; EC 2.3.2.27]
* I308_100115 (91986973): protein Mpv17 [K13348]
* I308_100135 (91986993): protein Mpv17 [K13348]
* I308_101023 (91987881): protein Mpv17 [K13348]
* I308_104634 (91991490): peroxisomal membrane protein 4 [K13350]
* I308_102754 (91989610): peroxin-11B [K13352]
* I308_100251 (91987109): solute carrier family 25 (peroxisomal adenine nucleotide transporter), member 17 [K13354]
* I308_104160 (91991016): solute carrier family 25 (peroxisomal adenine nucleotide transporter), member 17 [K13354]
* I308_105572 (91992427): solute carrier family 25 (peroxisomal adenine nucleotide transporter), member 17 [K13354]

Name of this pathway: Peroxisome - Cryptococcus tetragattii
KEGG pathway cteg04146
Class: Cellular Processes > Transport and catabolism

Peroxisomes are essential organelles that play a key role in redox signalling and lipid homeostasis. They contribute to many crucial metabolic processes such as fatty acid oxidation, biosynthesis of ether lipids and free radical detoxification. The biogenesis of peroxisomes starts with the early peroxins PEX3, PEX16 and PEX19 and proceeds via several steps. The import of membrane proteins into peroxisomes needs PEX19 for recognition, targeting and insertion via docking at PEX3. Matrix proteins in the cytosol are recognized by peroxisomal targeting signals (PTS) and transported to the docking complex at the peroxisomal membrane. Peroxisomes' deficiencies lead to severe and often fatal inherited peroxisomal disorders (PD). PDs are usually classified in two groups. The first group is disorders of peroxisome biogenesis which include Zellweger syndrome, and the second group is single peroxisomal enzyme deficiencies.
